Peptidoglycan biosynthesis in Lentzea flaviverrucosa

Class: Cell wall biogenesis. Proteins placed by automatic annotation (unreviewed entries).

Member: D-alanine--D-alanine ligase (EC 6.3.2.4). Genes: ddl (SAMN05216195_101891, A0A1H9CUY0), ddl (SAMN05216195_10311, A0A1H9ISS5), ddl (SAMN05216195_106109, A0A1H9R2P7), ddl (SAMN05216195_11855, A0A1H9XU89)
  2 D-alanine + ATP = D-alanyl-D-alanine + ADP + phosphate + H(+) [RHEA:11224]
Member: UDP-N-acetylmuramate dehydrogenase (EC 1.3.1.98). Genes: murB (SAMN05216195_105199, A0A1H9P7N6)
  UDP-N-acetyl-alpha-D-muramate + NADP(+) = UDP-N-acetyl-3-O-(1-carboxyvinyl)-alpha-D-glucosamine + NADPH + H(+) [RHEA:12248]
Member: glutamate racemase (EC 5.1.1.3). Genes: murI (SAMN05216195_110237, A0A1H9VQ75)
  L-glutamate = D-glutamate [RHEA:12813]
Member: UDP-N-acetylmuramoyl-L-alanine--D-glutamate ligase (EC 6.3.2.9). Genes: murD (SAMN05216195_12390, A0A1H9XY26)
  UDP-N-acetyl-alpha-D-muramoyl-L-alanine + D-glutamate + ATP = UDP-N-acetyl-alpha-D-muramoyl-L-alanyl-D-glutamate + ADP + phosphate + H(+) [RHEA:16429]
Member: UDP-N-acetylglucosamine 1-carboxyvinyltransferase (EC 2.5.1.7). Genes: murA (SAMN05216195_106297, A0A1H9RKC6)
  phosphoenolpyruvate + UDP-N-acetyl-alpha-D-glucosamine = UDP-N-acetyl-3-O-(1-carboxyvinyl)-alpha-D-glucosamine + phosphate [RHEA:18681]
Member: UDP-N-acetylmuramate--L-alanine ligase (EC 6.3.2.8). Genes: murC (SAMN05216195_12393, A0A1H9XXS8)
  UDP-N-acetyl-alpha-D-muramate + L-alanine + ATP = UDP-N-acetyl-alpha-D-muramoyl-L-alanine + ADP + phosphate + H(+) [RHEA:23372]
Member: UDP-N-acetylmuramoyl-L-alanyl-D-glutamate--2,6-diaminopimelate ligase (EC 6.3.2.13). Genes: murE (SAMN05216195_12387, A0A1H9XY15)
  UDP-N-acetyl-alpha-D-muramoyl-L-alanyl-D-glutamate + meso-2,6-diaminopimelate + ATP = UDP-N-acetyl-alpha-D-muramoyl-L-alanyl-gamma-D-glutamyl-meso-2,6-diaminopimelate + ADP + phosphate + H(+) [RHEA:23676]
Member: UDP-N-acetylmuramoyl-tripeptide--D-alanyl-D-alanine ligase (EC 6.3.2.10). Genes: murF (SAMN05216195_12388, A0A1H9XYZ6)
  D-alanyl-D-alanine + UDP-N-acetyl-alpha-D-muramoyl-L-alanyl-gamma-D-glutamyl-meso-2,6-diaminopimelate + ATP = UDP-N-acetyl-alpha-D-muramoyl-L-alanyl-gamma-D-glutamyl-meso-2,6-diaminopimeloyl-D-alanyl-D-alanine + ADP + phosphate + H(+) [RHEA:28374]
Member: phospho-N-acetylmuramoyl-pentapeptide-transferase (EC 2.7.8.13). Genes: mraY (SAMN05216195_12389, A0A1H9XXR3)
  UDP-N-acetyl-alpha-D-muramoyl-L-alanyl-gamma-D-glutamyl-meso-2,6-diaminopimeloyl-D-alanyl-D-alanine + di-trans,octa-cis-undecaprenyl phosphate = di-trans,octa-cis-undecaprenyl diphospho-N-acetyl-alpha-D-muramoyl-L-alanyl-D-glutamyl-meso-2,6-diaminopimeloyl-D-alanyl-D-alanine + UMP [RHEA:28386]
Member: undecaprenyldiphospho-muramoylpentapeptide beta-N-acetylglucosaminyltransferase (EC 2.4.1.227). Genes: murG (SAMN05216195_12392, A0A1H9XXW9)
  di-trans,octa-cis-undecaprenyl diphospho-N-acetyl-alpha-D-muramoyl-L-alanyl-D-glutamyl-meso-2,6-diaminopimeloyl-D-alanyl-D-alanine + UDP-N-acetyl-alpha-D-glucosamine = di-trans,octa-cis-undecaprenyl diphospho-[N-acetyl-alpha-D-glucosaminyl-(1->4)]-N-acetyl-alpha-D-muramoyl-L-alanyl-D-glutamyl-meso-2,6-diaminopimeloyl-D-alanyl-D-alanine + UDP + H(+) [RHEA:31227]
Member: lipid II isoglutaminyl synthase (glutamine-hydrolyzing) (EC 6.3.5.13); glutaminase (EC 3.5.1.2). Genes: gatD (SAMN05216195_110261, A0A1H9VS30)
  beta-D-GlcNAc-(1->4)-Mur2Ac(oyl-L-Ala-gamma-D-Glu-L-Lys-D-Ala-D-Ala)-di-trans,octa-cis-undecaprenyl diphosphate + L-glutamine + ATP + H2O = beta-D-GlcNAc-(1->4)-Mur2Ac(oyl-L-Ala-D-isoglutaminyl-L-Lys-D-Ala-D-Ala)-di-trans,octa-cis-undecaprenyl diphosphate + L-glutamate + ADP + phosphate + H(+) [RHEA:57928]
  L-glutamine + H2O = L-glutamate + NH4(+) [RHEA:15889]
Member: lipid II isoglutaminyl synthase (glutamine-hydrolyzing) (EC 6.3.5.13). Genes: murT (SAMN05216195_110262, A0A1H9VRG5)
  beta-D-GlcNAc-(1->4)-Mur2Ac(oyl-L-Ala-gamma-D-Glu-L-Lys-D-Ala-D-Ala)-di-trans,octa-cis-undecaprenyl diphosphate + L-glutamine + ATP + H2O = beta-D-GlcNAc-(1->4)-Mur2Ac(oyl-L-Ala-D-isoglutaminyl-L-Lys-D-Ala-D-Ala)-di-trans,octa-cis-undecaprenyl diphosphate + L-glutamate + ADP + phosphate + H(+) [RHEA:57928]
  beta-D-GlcNAc-(1->4)-Mur2Ac(oyl-L-Ala-gamma-D-Glu-L-Lys-D-Ala-D-Ala)-di-trans,octa-cis-undecaprenyl diphosphate + ATP = beta-D-GlcNAc-(1->4)-Mur2Ac(oyl-L-Ala-gamma-D-O-P-Glu-L-Lys-D-Ala-D-Ala)-di-trans,octa-cis-undecaprenyl diphosphate + ADP [RHEA:59488]
  beta-D-GlcNAc-(1->4)-Mur2Ac(oyl-L-Ala-gamma-D-O-P-Glu-L-Lys-D-Ala-D-Ala)-di-trans,octa-cis-undecaprenyl diphosphate + NH4(+) = beta-D-GlcNAc-(1->4)-Mur2Ac(oyl-L-Ala-D-isoglutaminyl-L-Lys-D-Ala-D-Ala)-di-trans,octa-cis-undecaprenyl diphosphate + phosphate + H(+) [RHEA:57932]
Other members. Genes: SAMN05216195_10261 (A0A1H9ESZ7), SAMN05216195_104395 (A0A1H9MJ46), SAMN05216195_104394 (A0A1H9MJF3), SAMN05216195_104396 (A0A1H9MJX9), SAMN05216195_105196 (A0A1H9P6Y3), SAMN05216195_105246 (A0A1H9PBQ6), SAMN05216195_116224 (A0A1H9XR27)
